Path2Models BMID000000140833: Glycosphingolipid biosynthesis - globo series
Organism: Populus trichocarpa
3 reactions and 12 genes.
The model assigns no subsystems; reactions are grouped by the KEGG pathway of their KEGG reaction, so a group may be only a fragment of its pathway. Arrows are two-way because the pipeline did not curate directions.

- lactosyl-N-acylsphingosine + UDP-alpha-D-galactose ⇌ H(+) + UDP + alpha-D-galactosyl-(1->4)-beta-D-galactosyl-(1->4)-D-glucosyl-(1<->1)-ceramide in the intracellular. UDP-galactose:lactosylceramide 4II-alpha-D-galactosyltransferase (EC 2.4.1.228), encoded by POPTR_257659 or POPTR_856311 or POPTR_890037.
- H2O + N-acetyl-beta-D-galactosaminyl-(1->3)-alpha-D-galactosyl-(1->4)-beta-D-galactosyl-(1->4)-beta-D-glucosyl-(1<->1)-ceramide ⇌ N-acetyl-D-galactosamine + alpha-D-galactosyl-(1->4)-beta-D-galactosyl-(1->4)-D-glucosyl-(1<->1)-ceramide in the intracellular. Trihexosylceramide N-acetylhexosaminohydrolase (EC 3.2.1.52), encoded by POPTR_1092225 or POPTR_271896 or POPTR_720563 or POPTR_929965.
- lactosyl-N-acylsphingosine + D-galactopyranose ⇌ H2O + alpha-D-galactosyl-(1->4)-beta-D-galactosyl-(1->4)-D-glucosyl-(1<->1)-ceramide in the intracellular. Trihexosylceramide galactohydrolase (EC 3.2.1.22, 3.2.1.47), encoded by POPTR_228333 or POPTR_249183 or POPTR_566552 or POPTR_786149 or POPTR_800398.